Pathway: Glutathione metabolism - Flavobacterium litorale
KEGG pathway flo00480
Organism: Flavobacterium litorale (Prokaryotes > Bacteria > Bacteroidota > Flavobacterium)
Projected from a reference pathway through KEGG orthologs, so not all of it need apply to this organism.
Class: Metabolism > Metabolism of other amino acids

## Reactions
Glutathione => Glutathione disulfide. Hydrogen peroxide + 2 Glutathione <=> Glutathione disulfide + 2 H2O (R00274, EC 1.11.1.9). Catalysed by glutathione peroxidase: K1I41_09510.
Cys-Gly => Glycine + L-Cysteine. Cys-Gly + H2O <=> L-Cysteine + Glycine (R00899, EC 3.4.11.2, 3.4.13.-). Catalysed by aminopeptidase N: K1I41_08905; dipeptidase D: K1I41_07610.
R-S-Cysteinylglycine => S-Substituted L-cysteine + Glycine. R-S-Cysteinylglycine + H2O <=> S-Substituted L-cysteine + Glycine (R04951, EC 3.4.11.2, 3.4.13.-). Catalysed by aminopeptidase N: K1I41_08905; dipeptidase D: K1I41_07610.
NADP+ => NADPH. Isocitrate + NADP+ <=> 2-Oxoglutarate + CO2 + NADPH + H+ (R00267, EC 1.1.1.42). Catalysed by isocitrate dehydrogenase: K1I41_03185, K1I41_09635.
Putrescine => Spermidine. S-Adenosylmethioninamine + Putrescine <=> 5'-Methylthioadenosine + Spermidine (R01920, EC 2.5.1.16). Catalysed by spermidine synthase: K1I41_10200.
Cadaverine => Aminopropylcadaverine. S-Adenosylmethioninamine + Cadaverine <=> 5'-Methylthioadenosine + Aminopropylcadaverine (R08359, EC 2.5.1.16). Catalysed by spermidine synthase: K1I41_10200.

## Other genes on the map
[EC:3.4.13.-]
